# ACSL4
Organism: Homo sapiens
Modification: phosphorylation
Evidence: text mining, prediction, high-throughput screens or automatic expansion of pathway diagrams; not curated as such by hand; the effect may be indirect
Protein name: Long-chain-fatty-acid--CoA ligase 4

Proteins and sites reported downstream:
1. MTOR: Ser2448 [REACH; PMID 26536660]
2. PTK2: Tyr397 [REACH; PMID 26536660]
3. RPS6KB1: Thr412 [REACH; PMID 26536660]